UMP biosynthesis via salvage pathway in Marinilactibacillus piezotolerans

Class: Pyrimidine metabolism. Proteins placed by automatic annotation (unreviewed entries).

Sub-pathway: UMP from uracil
Step 1 of 1: uracil phosphoribosyltransferase (EC 2.4.2.9). Genes: upp (SAMN04488569_100630, A0A1I3W590)
  UMP + diphosphate = 5-phospho-alpha-D-ribose 1-diphosphate + uracil [RHEA:13017]

Sub-pathway: UMP from uridine
Step 1 of 1: uridine/cytidine kinase (EC 2.7.1.48). Genes: udk (SAMN04488569_10173, A0A1I3XU37)
  uridine + ATP = UMP + ADP + H(+) [RHEA:16825]
  cytidine + ATP = CMP + ADP + H(+) [RHEA:24674]
